Selenocysteinyl-tRNA(Sec) biosynthesis in Luteimonas terrae

Class: Aminoacyl-tRNA biosynthesis. Proteins placed by automatic annotation (unreviewed entries).

Sub-pathway: L-seryl-tRNA(Sec) from L-serine and tRNA(Sec)
Step 1 of 1: serine--tRNA ligase (EC 6.1.1.11). Genes: serS (E2F49_03325, A0A4R5UD77)
  tRNA(Ser) + L-serine + ATP = L-seryl-tRNA(Ser) + AMP + diphosphate + H(+) [RHEA:12292]
  tRNA(Sec) + L-serine + ATP = L-seryl-tRNA(Sec) + AMP + diphosphate + H(+) [RHEA:42580]
